Path2Models BMID000000142606: Arginine and proline metabolism
Organism: Candidatus Nitrosopumilus sp. AR2
23 reactions and 16 genes.
The model assigns no subsystems; reactions are grouped by the KEGG pathway of their KEGG reaction, so a group may be only a fragment of its pathway. Arrows are two-way because the pipeline did not curate directions.

1. 2-(Nomega-L-arginino)succinate arginine-lyase (fumarate-forming), EC 4.3.2.1
   L-argininium(1+) + fumarate(2-) ⇌ (N(omega)-L-arginino)succinate(1-)  (intracellular)
   Genes: argH

2. L-Citrulline:L-aspartate ligase (AMP-forming), EC 6.3.4.5
   H(+) + diphosphate(3-) + AMP + (N(omega)-L-arginino)succinate(1-) ⇌ L-citrulline zwitterion + ATP + L-aspartate(1-)  (intracellular)
   Genes: NSED_RS07185

3. L-Glutamate:ammonia ligase (ADP-forming), EC 6.3.1.2
   H(+) + L-glutamine zwitterion + ADP + phosphate ⇌ NH4(+) + ATP + L-glutamate  (intracellular)
   Genes: glnA or glnA

4. (S)-1-pyrroline-5-carboxylate:NAD+ oxidoreductase, EC 1.5.1.-, 1.5.1.12
   2 H2O + (S)-1-pyrroline-5-carboxylate + NAD(+) ⇌ H(+) + NADH(2-) + L-glutamate  (intracellular)
   Genes: NSED_RS08155

5. (S)-1-pyrroline-5-carboxylate:NADP+ oxidoreductase, EC 1.5.1.12
   2 H2O + (S)-1-pyrroline-5-carboxylate + NADP(+) ⇌ H(+) + NADPH + L-glutamate  (intracellular)
   Genes: NSED_RS08155

6. L-erythro-4-hydroxyglutamate:2-oxoglutarate aminotransferase, EC 2.6.1.1, 2.6.1.23
   2-oxoglutarate + 4-hydroxy-L-glutamate(1-) ⇌ L-glutamate + D-4-hydroxy-2-oxoglutarate  (intracellular)
   Genes: NSED_RS02825 or NSED_RS04885

7. D-Aspartate:2-oxoglutarate aminotransferase, EC 2.6.1.21
   4-hydroxy-L-glutamate(1-) + oxaloacetate ⇌ D-4-hydroxy-2-oxoglutarate + D-aspartate(1-)  (intracellular)
   Genes: NSED_RS02825 or NSED_RS04885

8. L-Glutamate 5-semialdehyde:NAD+ oxidoreductase, EC 1.5.1.12
   H2O + L-glutamic 5-semialdehyde zwitterion + NAD(+) ⇌ 2 H(+) + NADH(2-) + L-glutamate  (intracellular)
   Genes: NSED_RS08155

9. L-Glutamine amidohydrolase, EC 1.4.1.13, 1.4.7.1, 3.5.1.2, 3.5.1.38, 4.3.3.6, 6.3.5.4, 6.3.5.5
   H2O + L-glutamine zwitterion ⇌ NH4(+) + L-glutamate  (intracellular)
   Genes: glnA or glnA

10. L-glutamate:NAD+ oxidoreductase (deaminating), EC 1.4.1.2, 1.4.1.3, 1.4.1.4
   H2O + NAD(+) + L-glutamate ⇌ H(+) + NADH(2-) + NH4(+) + 2-oxoglutarate  (intracellular)
   Genes: NSED_RS02825 or NSED_RS04885

11. L-Glutamate:NADP+ oxidoreductase (deaminating), EC 1.4.1.13, 1.4.1.2, 1.4.1.3, 1.4.1.4
   H2O + NADP(+) + L-glutamate ⇌ H(+) + NH4(+) + 2-oxoglutarate + NADPH  (intracellular)
   Genes: NSED_RS02825 or NSED_RS04885

12. Urea amidohydrolase, EC 3.5.1.5
   2 H(+) + urea + H2O ⇌ CO(2) + 2 NH4(+)  (intracellular)
   Genes: ureC or NSED_RS07675 or NSED_RS07680

13. L-arginine carboxy-lyase (agmatine-forming), EC 4.1.1.19
   H(+) + L-argininium(1+) ⇌ CO(2) + agmatinium(2+)  (intracellular)
   Genes: NSED_RS06655

14. Agmatine amidinohydrolase, EC 3.5.3.11
   H2O + agmatinium(2+) ⇌ urea + putrescine  (intracellular)
   Genes: speB or NSED_RS08160

15. L-1-Pyrroline-3-hydroxy-5-carboxylate:NAD+ oxidoreductase, EC 1.5.1.-, 1.5.1.12
   2 H2O + NAD(+) + 1-pyrroline-3-hydroxy-5-carboxylate ⇌ H(+) + NADH(2-) + 4-hydroxy-L-glutamate(1-)  (intracellular)
   Genes: NSED_RS08155

16. L-1-Pyrroline-3-hydroxy-5-carboxylate:NADP+ oxidoreductase, EC 1.5.1.12
   2 H2O + NADP(+) + 1-pyrroline-3-hydroxy-5-carboxylate ⇌ H(+) + 4-hydroxy-L-glutamate(1-) + NADPH  (intracellular)
   Genes: NSED_RS08155

17. L-erythro-4-Hydroxyglutamate:NAD+ oxidoreductase, EC 1.5.1.12, 1.5.99.8
   H2O + L-4-hydroxyglutamate semialdehyde + NAD(+) ⇌ 2 H(+) + NADH(2-) + 4-hydroxy-L-glutamate(1-)  (intracellular)
   Genes: NSED_RS08155 or NSED_RS08150

18. L-Proline:NAD+ 5-oxidoreductase, EC 1.5.1.2, 1.5.99.8
   H(+) + H(+) + NADH(2-) + (S)-1-pyrroline-5-carboxylate ⇌ L-proline + NAD(+)  (intracellular)
   Genes: NSED_RS08150

19. L-proline:(acceptor) oxidoreductase, EC 1.5.99.8
   H(+) + AH2 + (S)-1-pyrroline-5-carboxylate ⇌ L-proline + an oxidized electron acceptor  (intracellular)
   Genes: NSED_RS08150

20. L-Proline:NADP+ 5-oxidoreductase, EC 1.5.1.2
   2 H(+) + (S)-1-pyrroline-5-carboxylate + NADPH ⇌ L-proline + NADP(+)  (intracellular)
   Genes: NSED_RS08150

21. N-acetyl-L-glutamate-5-semialdehyde:NADP+ 5-oxidoreductase (phosphrylating), EC 1.2.1.38
   H(+) + N-acetyl-L-gamma-glutamyl phosphate(3-) + NADPH ⇌ 2-acetamido-5-oxopentanoate + NADP(+) + phosphate  (intracellular)
   Genes: argC

22. ATP:N-acetyl-L-glutamate 5-phosphotransferase, EC 2.7.2.8
   ATP + N-acetyl-L-glutamate(2-) ⇌ N-acetyl-L-gamma-glutamyl phosphate(3-) + ADP  (intracellular)
   Genes: NSED_RS07205

23. Creatinine amidohydrolase, EC 3.5.2.10
   creatinine + H2O ⇌ creatine zwitterion  (intracellular)
   Genes: NSED_RS00940